A KEGG organism pathway
Organism: Neurospora crassa (Eukaryotes > Fungi > Ascomycetes > Sordariomycetes)
Genes are placed on KEGG's reference pathway by orthology. The organism may not use every step.

Reaction sequence 1 (genes listed for only part of it)
1) CO2 + D-Ribulose 1,5-bisphosphate => 3-Phospho-D-glycerate. Reaction R00024. No gene is listed for this step.
2) 3-Phospho-D-glycerate => 3-Phospho-D-glyceroyl phosphate. ATP + 3-Phospho-D-glycerate <=> ADP + 3-Phospho-D-glyceroyl phosphate (R01512, EC 2.7.2.3). Catalysed by phosphoglycerate kinase: pgk (NCU07914).
3) 3-Phospho-D-glyceroyl phosphate => D-Glyceraldehyde 3-phosphate. D-Glyceraldehyde 3-phosphate + Orthophosphate + NAD+ <=> 3-Phospho-D-glyceroyl phosphate + NADH + H+ (R01061, EC 1.2.1.12). Catalysed by glyceraldehyde 3-phosphate dehydrogenase (phosphorylating): gpd-1 (NCU01528).
4) D-Glyceraldehyde 3-phosphate <=> Glycerone phosphate (R01015, EC 5.3.1.1). Catalysed by triosephosphate isomerase (TIM): NCU07550, NCU10106.
5) D-Glyceraldehyde 3-phosphate + Glycerone phosphate => D-Fructose 1,6-bisphosphate. D-Fructose 1,6-bisphosphate <=> Glycerone phosphate + D-Glyceraldehyde 3-phosphate (R01068, EC 4.1.2.13). Catalysed by fructose-bisphosphate aldolase, class II: NCU04401, fba (NCU07807).
6) D-Fructose 1,6-bisphosphate => D-Fructose 6-phosphate. D-Fructose 1,6-bisphosphate + H2O <=> D-Fructose 6-phosphate + Orthophosphate (R00762, EC 3.1.3.11). Catalysed by fructose-1,6-bisphosphatase I: fbp-1 (NCU04797).
7) D-Fructose 6-phosphate + D-Glyceraldehyde 3-phosphate <=> D-Erythrose 4-phosphate + D-Xylulose 5-phosphate (R01067, EC 2.2.1.1). Catalysed by transketolase: NCU01328.
8) D-Erythrose 4-phosphate + Glycerone phosphate => Sedoheptulose 1,7-bisphosphate. Sedoheptulose 1,7-bisphosphate <=> Glycerone phosphate + D-Erythrose 4-phosphate (R01829, EC 4.1.2.13). Catalysed by fructose-bisphosphate aldolase, class II: NCU04401, fba.
9) From the product of step 7: D-Erythrose 4-phosphate + D-Fructose 6-phosphate => Sedoheptulose 7-phosphate + D-Glyceraldehyde 3-phosphate. Sedoheptulose 7-phosphate + D-Glyceraldehyde 3-phosphate <=> D-Erythrose 4-phosphate + D-Fructose 6-phosphate (R08575, EC 2.2.1.2). Catalysed by transaldolase: NCU02136.
10) From the product of step 8: Sedoheptulose 1,7-bisphosphate => Sedoheptulose 7-phosphate. Sedoheptulose 1,7-bisphosphate + H2O <=> Sedoheptulose 7-phosphate + Orthophosphate (R01845, EC 3.1.3.37). Catalysed by sedoheptulose-bisphosphatase: NCU04483.
11) Sedoheptulose 7-phosphate + D-Glyceraldehyde 3-phosphate <=> D-Ribose 5-phosphate + D-Xylulose 5-phosphate (R01641, EC 2.2.1.1). Catalysed by transketolase: NCU01328.
12) D-Ribose 5-phosphate <=> D-Ribulose 5-phosphate (R01056, EC 5.3.1.6). Catalysed by ribose 5-phosphate isomerase A: ppm-3 (NCU07608); ribose 5-phosphate isomerase B: NCU10107.
13) From the product of step 11: D-Xylulose 5-phosphate => D-Ribulose 5-phosphate. D-Ribulose 5-phosphate <=> D-Xylulose 5-phosphate (R01529, EC 5.1.3.1). Catalysed by ribulose-phosphate 3-epimerase: NCU00519.
14) D-Ribulose 5-phosphate => D-Ribulose 1,5-bisphosphate. Reaction R01523. No gene is listed for this step.

Reaction sequence 2 (genes listed for only part of it)
1) Phosphoenolpyruvate => Oxaloacetate. Reaction R00345. No gene is listed for this step.
2) Oxaloacetate <=> L-Aspartate. L-Aspartate + 2-Oxoglutarate <=> Oxaloacetate + L-Glutamate (R00355, EC 2.6.1.1). Catalysed by aspartate aminotransferase, cytoplasmic: NCU07941; aspartate aminotransferase, mitochondrial: NCU08411.
3) L-Aspartate <=> Oxaloacetate. Reaction R00355 (NCU07941, NCU08411), as in step 2 of reaction sequence 2.
4) Oxaloacetate => Phosphoenolpyruvate. ATP + Oxaloacetate <=> ADP + Phosphoenolpyruvate + CO2 (R00341, EC 4.1.1.49). Catalysed by phosphoenolpyruvate carboxykinase (ATP): acu-6 (NCU09873).

Further reactions
  Oxaloacetate => (S)-Malate. (S)-Malate + NAD+ <=> Oxaloacetate + NADH + H+ (R00342, EC 1.1.1.37). Catalysed by malate dehydrogenase: tca-15 (NCU04899), tca-16 (NCU06211).
  Pyruvate <=> L-Alanine. L-Alanine + 2-Oxoglutarate <=> Pyruvate + L-Glutamate (R00258, EC 2.6.1.2). Catalysed by alanine transaminase: ala (NCU03973).
  (S)-Malate <=> Pyruvate + CO2. (S)-Malate + NADP+ <=> Pyruvate + CO2 + NADPH + H+ (R00216, EC 1.1.1.40). Catalysed by malate dehydrogenase (oxaloacetate-decarboxylating)(NADP+): NCU03651.

The pathway described above: Carbon fixation in photosynthetic organisms - Neurospora crassa
KEGG pathway ncr00710
Class: Metabolism > Energy metabolism
